Pathway: Arginine biosynthesis - Desulfomicrobium orale
KEGG pathway doa00220
Organism: Desulfomicrobium orale (Prokaryotes > Bacteria > Thermodesulfobacteriota > Desulfomicrobium)
Projected from a reference pathway through KEGG orthologs, so not all of it need apply to this organism.
Class: Metabolism > Amino acid metabolism

## Ornithine biosynthesis, glutamate => ornithine (module M00028, complete in this genome)
1. L-Glutamate => N-Acetyl-L-glutamate. Acetyl-CoA + L-Glutamate <=> CoA + N-Acetyl-L-glutamate (R00259, EC 2.3.1.1). Catalysed by amino-acid N-acetyltransferase: AXF15_09325; glutamate N-acetyltransferase / amino-acid N-acetyltransferase: AXF15_06000.
2. N-Acetyl-L-glutamate => N-Acetyl-L-glutamate 5-phosphate. ATP + N-Acetyl-L-glutamate <=> ADP + N-Acetyl-L-glutamate 5-phosphate (R02649, EC 2.7.2.8). Catalysed by acetylglutamate kinase: AXF15_07300.
3. N-Acetyl-L-glutamate 5-phosphate => N-Acetyl-L-glutamate 5-semialdehyde. N-Acetyl-L-glutamate 5-semialdehyde + Orthophosphate + NADP+ <=> N-Acetyl-L-glutamate 5-phosphate + NADPH + H+ (R03443, EC 1.2.1.38). Catalysed by N-acetyl-gamma-glutamyl-phosphate reductase: argC (AXF15_03975).
4. N-Acetyl-L-glutamate 5-semialdehyde => N-Acetylornithine. N-Acetylornithine + 2-Oxoglutarate <=> N-Acetyl-L-glutamate 5-semialdehyde + L-Glutamate (R02283, EC 2.6.1.11). Catalysed by acetylornithine/N-succinyldiaminopimelate aminotransferase: AXF15_03765.
5. N-Acetylornithine <=> L-Ornithine. N-Acetylornithine + L-Glutamate <=> L-Ornithine + N-Acetyl-L-glutamate (R02282, EC 2.3.1.35). Catalysed by glutamate N-acetyltransferase / amino-acid N-acetyltransferase: AXF15_06000.

## Arginine biosynthesis, ornithine => arginine (module M00844, complete in this genome)
1. Carbamoyl phosphate + L-Ornithine => L-Citrulline. Carbamoyl phosphate + L-Ornithine <=> Orthophosphate + L-Citrulline (R01398, EC 2.1.3.3). Catalysed by ornithine carbamoyltransferase: AXF15_02145.
2. L-Citrulline + L-Aspartate => N-(L-Arginino)succinate. ATP + L-Citrulline + L-Aspartate <=> AMP + Diphosphate + N-(L-Arginino)succinate (R01954, EC 6.3.4.5). Catalysed by argininosuccinate synthase: AXF15_02140.
3. N-(L-Arginino)succinate => L-Arginine + Fumarate. N-(L-Arginino)succinate <=> Fumarate + L-Arginine (R01086, EC 4.3.2.1). Catalysed by argininosuccinate lyase: AXF15_02135.

## Ornithine-ammonia cycle (module M00978, partly present)
1. Ammonia => L-Glutamine. ATP + L-Glutamate + Ammonia <=> ADP + Orthophosphate + L-Glutamine (R00253, EC 6.3.1.2). Catalysed by glutamine synthetase: AXF15_11955.
2. L-Glutamine => Carbamoyl phosphate. 2 ATP + L-Glutamine + HCO3- + H2O <=> 2 ADP + Orthophosphate + L-Glutamate + Carbamoyl phosphate (R00575, EC 6.3.5.5). Catalysed by carbamoyl-phosphate synthase large subunit: carB (AXF15_03875); carbamoyl-phosphate synthase small subunit: AXF15_00545.
3. Carbamoyl phosphate => L-Citrulline. Reaction R01398 (AXF15_02145), as in step 1 of module M00844.
4. L-Citrulline => N-(L-Arginino)succinate. Reaction R01954 (AXF15_02140), as in step 2 of module M00844.
5. N-(L-Arginino)succinate => L-Arginine. Reaction R01086 (AXF15_02135), as in step 3 of module M00844.
6. L-Arginine => CO2 + Ammonia. Reaction R13308. No gene is listed for this step.

## Further reactions
  L-Glutamate <=> Ammonia. L-Glutamate + NADP+ + H2O <=> 2-Oxoglutarate + Ammonia + NADPH + H+ (R00248, EC 1.4.1.4). Catalysed by glutamate dehydrogenase (NADP+): AXF15_06965.
  L-Glutamine => Ammonia. L-Glutamine + H2O <=> L-Glutamate + Ammonia (R00256, EC 3.5.1.2, 6.3.5.5). Catalysed by carbamoyl-phosphate synthase large subunit: carB; carbamoyl-phosphate synthase small subunit: AXF15_00545; phosphoribosylformylglycinamidine synthase subunit PurQ / glutaminase: AXF15_04670.
  2-Oxoglutarate => L-Glutamate. L-Alanine + 2-Oxoglutarate <=> Pyruvate + L-Glutamate (R00258, EC 2.6.1.2). Catalysed by alanine-synthesizing transaminase: AXF15_11740.
  2-Oxoglutarate => L-Glutamate. L-Aspartate + 2-Oxoglutarate <=> Oxaloacetate + L-Glutamate (R00355, EC 2.6.1.1). Catalysed by aspartate aminotransferase: AXF15_03010; aspartate aminotransferase: AXF15_02480.

## Modules complete in this genome
  Ornithine biosynthesis, glutamate => ornithine (M00028)
  Arginine biosynthesis, ornithine => arginine (M00844)
